Pathway: Methane metabolism - Salinimonas iocasae
KEGG pathway salk00680
Organism: Salinimonas iocasae (Prokaryotes > Bacteria > other Gammaproteobacteria > Salinimonas)
Genes are placed on KEGG's reference pathway by orthology. The organism may not use every step.
Class: Metabolism > Energy metabolism

## Serine biosynthesis, glycerate-3P => serine (module M00020, complete in this genome)
1. 3-Phospho-D-glycerate => 3-Phosphonooxypyruvate. 3-Phospho-D-glycerate + NAD+ <=> 3-Phosphonooxypyruvate + NADH + H+ (R01513, EC 1.1.1.95). Catalysed by D-3-phosphoglycerate dehydrogenase / 2-oxoglutarate reductase: serA (FBQ74_04585).
2. 3-Phosphonooxypyruvate => O-Phospho-L-serine. O-Phospho-L-serine + 2-Oxoglutarate <=> 3-Phosphonooxypyruvate + L-Glutamate (R04173, EC 2.6.1.52). Catalysed by phosphoserine aminotransferase: serC (FBQ74_07835).
3. O-Phospho-L-serine => L-Serine. O-Phospho-L-serine + H2O <=> L-Serine + Orthophosphate (R00582, EC 3.1.3.3). Catalysed by phosphoserine phosphatase: serB (FBQ74_05825).

## Formaldehyde assimilation, serine pathway (module M00346, partly present)
1. Glycine => L-Serine. 5,10-Methylenetetrahydrofolate + Glycine + H2O <=> Tetrahydrofolate + L-Serine (R00945, EC 2.1.2.1). Catalysed by glycine hydroxymethyltransferase: FBQ74_05855.
2. L-Serine => Hydroxypyruvate. L-Serine + Glyoxylate <=> Hydroxypyruvate + Glycine (R00588, EC 2.6.1.45). Catalysed by alanine-glyoxylate transaminase / serine-glyoxylate transaminase / serine-pyruvate transaminase: FBQ74_08335.
3. Hydroxypyruvate => D-Glycerate. D-Glycerate + NAD+ <=> Hydroxypyruvate + NADH + H+ (R01388, EC 1.1.1.29). Catalysed by glycerate dehydrogenase: FBQ74_16950.
4. D-Glycerate => 2-Phospho-D-glycerate. Reaction R08572. No gene is listed for this step.
5. 2-Phospho-D-glycerate <=> Phosphoenolpyruvate. 2-Phospho-D-glycerate <=> Phosphoenolpyruvate + H2O (R00658, EC 4.2.1.11). Catalysed by enolase 1/2/3: FBQ74_13315.
6. Phosphoenolpyruvate => Oxaloacetate. Orthophosphate + Oxaloacetate <=> H2O + Phosphoenolpyruvate + CO2 (R00345, EC 4.1.1.31). Catalysed by phosphoenolpyruvate carboxylase: FBQ74_02740.
7. Oxaloacetate => (S)-Malate. (S)-Malate + NAD+ <=> Oxaloacetate + NADH + H+ (R00342, EC 1.1.1.37). Catalysed by malate dehydrogenase: mdh (FBQ74_02730).
8. (S)-Malate => L-Malyl-CoA. Reaction R01256. No gene is listed for this step.
9. L-Malyl-CoA => Glyoxylate. Reaction R00473. No gene is listed for this step.
10. Glyoxylate => Glycine. Reaction R00588 (FBQ74_08335), as in step 2 of module M00346.

## Further reactions
Acetate <=> Acetyl-CoA. ATP + Acetate + CoA <=> AMP + Diphosphate + Acetyl-CoA (R00235, EC 6.2.1.1). Catalysed by acetyl-CoA synthetase: acs (FBQ74_02595).
(2R)-3-Sulfolactate => 3-Sulfopyruvate. (2R)-3-Sulfolactate + NAD+ <=> 3-Sulfopyruvate + NADH + H+ (R07136, EC 1.1.1.37). Catalysed by malate dehydrogenase: mdh.
Glycerone phosphate <=> D-Fructose 1,6-bisphosphate. D-Fructose 1,6-bisphosphate <=> Glycerone phosphate + D-Glyceraldehyde 3-phosphate (R01068, EC 4.1.2.13). Catalysed by fructose-bisphosphate aldolase, class I: FBQ74_13770.
D-Fructose 1,6-bisphosphate => D-Fructose 6-phosphate. D-Fructose 1,6-bisphosphate + H2O <=> D-Fructose 6-phosphate + Orthophosphate (R00762, EC 3.1.3.11). Catalysed by fructose-1,6-bisphosphatase I: FBQ74_00900.
D-Fructose 6-phosphate => D-Fructose 1,6-bisphosphate. ATP + D-Fructose 6-phosphate <=> ADP + D-Fructose 1,6-bisphosphate (R00756, EC 2.7.1.11). Catalysed by 6-phosphofructokinase 1: FBQ74_08560.
L-Serine => 5,10-Methylenetetrahydromethanopterin. L-Serine + 5,6,7,8-Tetrahydromethanopterin <=> 5,10-Methylenetetrahydromethanopterin + Glycine + H2O (R09099, EC 2.1.2.1). Catalysed by glycine hydroxymethyltransferase: FBQ74_05855.
2-Phospho-D-glycerate <=> 3-Phospho-D-glycerate (R01518, EC 5.4.2.11). Catalysed by 2,3-bisphosphoglycerate-dependent phosphoglycerate mutase: gpmA (FBQ74_16100).
Pyruvate => Phosphoenolpyruvate. ATP + Pyruvate + H2O <=> AMP + Phosphoenolpyruvate + Orthophosphate (R00199, EC 2.7.9.2). Catalysed by pyruvate, water dikinase: ppsA (FBQ74_07380).
S-(Hydroxymethyl)glutathione => S-Formylglutathione. S-(Hydroxymethyl)glutathione + NAD+ <=> S-Formylglutathione + NADH + H+ (R06983, EC 1.1.1.284). Catalysed by S-(hydroxymethyl)glutathione dehydrogenase / alcohol dehydrogenase: FBQ74_02970, FBQ74_11080.
S-Formylglutathione => Formate. S-Formylglutathione + H2O <=> Formate + Glutathione (R00527, EC 3.1.2.12). Catalysed by S-formylglutathione hydrolase: fghA (FBQ74_02975).

## Modules complete in this genome
Serine biosynthesis, glycerate-3P => serine (M00020)
